# Purine metabolism - Gracilinema caldarium
KEGG pathway scd00230
Organism: Gracilinema caldarium (Prokaryotes > Bacteria > Spirochaetota > Gracilinema)
Projected from a reference pathway through KEGG orthologs, so not all of it need apply to this organism.
Class: Metabolism > Nucleotide metabolism

De novo purine biosynthesis, PRPP + glutamine => IMP (module M00048, complete in this genome):
(1) 5-Phospho-alpha-D-ribose 1-diphosphate + L-Glutamine => 5-Phosphoribosylamine. 5-Phosphoribosylamine + Diphosphate + L-Glutamate <=> L-Glutamine + 5-Phospho-alpha-D-ribose 1-diphosphate + H2O (R01072, EC 2.4.2.14). Catalysed by amidophosphoribosyltransferase: Spica_2414.
(2) 5-Phosphoribosylamine => 5'-Phosphoribosylglycinamide. ATP + 5-Phosphoribosylamine + Glycine <=> ADP + Orthophosphate + 5'-Phosphoribosylglycinamide (R04144, EC 6.3.4.13). Catalysed by phosphoribosylamine---glycine ligase: Spica_2418.
(3) 5'-Phosphoribosylglycinamide => 5'-Phosphoribosyl-N-formylglycinamide. 10-Formyltetrahydrofolate + 5'-Phosphoribosylglycinamide <=> Tetrahydrofolate + 5'-Phosphoribosyl-N-formylglycinamide (R04325, EC 2.1.2.2). Catalysed by phosphoribosylglycinamide formyltransferase 1: Spica_2416.
(4) 5'-Phosphoribosyl-N-formylglycinamide => 2-(Formamido)-N1-(5'-phosphoribosyl)acetamidine. ATP + 5'-Phosphoribosyl-N-formylglycinamide + L-Glutamine + H2O <=> ADP + Orthophosphate + 2-(Formamido)-N1-(5'-phosphoribosyl)acetamidine + L-Glutamate (R04463, EC 6.3.5.3). Catalysed by phosphoribosylformylglycinamidine synthase: Spica_2398.
(5) 2-(Formamido)-N1-(5'-phosphoribosyl)acetamidine => Aminoimidazole ribotide. ATP + 2-(Formamido)-N1-(5'-phosphoribosyl)acetamidine <=> ADP + Orthophosphate + Aminoimidazole ribotide (R04208, EC 6.3.3.1). Catalysed by phosphoribosylformylglycinamidine cyclo-ligase: Spica_2415.
(6) Aminoimidazole ribotide => 5-Carboxyamino-1-(5-phospho-D-ribosyl)imidazole. ATP + Aminoimidazole ribotide + HCO3- <=> ADP + Orthophosphate + 5-Carboxyamino-1-(5-phospho-D-ribosyl)imidazole (R07404, EC 6.3.4.18). Catalysed by 5-(carboxyamino)imidazole ribonucleotide synthase: Spica_2463.
(7) 5-Carboxyamino-1-(5-phospho-D-ribosyl)imidazole <=> 1-(5-Phospho-D-ribosyl)-5-amino-4-imidazolecarboxylate (R07405, EC 5.4.99.18). Catalysed by 5-(carboxyamino)imidazole ribonucleotide mutase: Spica_2464.
(8) 1-(5-Phospho-D-ribosyl)-5-amino-4-imidazolecarboxylate <=> 1-(5'-Phosphoribosyl)-5-amino-4-(N-succinocarboxamide)-imidazole. ATP + 1-(5-Phospho-D-ribosyl)-5-amino-4-imidazolecarboxylate + L-Aspartate <=> ADP + Orthophosphate + 1-(5'-Phosphoribosyl)-5-amino-4-(N-succinocarboxamide)-imidazole (R04591, EC 6.3.2.6). Catalysed by phosphoribosylaminoimidazole-succinocarboxamide synthase: Spica_2413.
(9) 1-(5'-Phosphoribosyl)-5-amino-4-(N-succinocarboxamide)-imidazole <=> 1-(5'-Phosphoribosyl)-5-amino-4-imidazolecarboxamide. 1-(5'-Phosphoribosyl)-5-amino-4-(N-succinocarboxamide)-imidazole <=> Fumarate + 1-(5'-Phosphoribosyl)-5-amino-4-imidazolecarboxamide (R04559, EC 4.3.2.2). Catalysed by adenylosuccinate lyase: Spica_1850.
(10) 1-(5'-Phosphoribosyl)-5-amino-4-imidazolecarboxamide => 1-(5'-Phosphoribosyl)-5-formamido-4-imidazolecarboxamide. 10-Formyltetrahydrofolate + 1-(5'-Phosphoribosyl)-5-amino-4-imidazolecarboxamide <=> Tetrahydrofolate + 1-(5'-Phosphoribosyl)-5-formamido-4-imidazolecarboxamide (R04560, EC 2.1.2.3). Catalysed by phosphoribosylaminoimidazolecarboxamide formyltransferase / IMP cyclohydrolase: Spica_2417.
(11) 1-(5'-Phosphoribosyl)-5-formamido-4-imidazolecarboxamide <=> IMP. IMP + H2O <=> 1-(5'-Phosphoribosyl)-5-formamido-4-imidazolecarboxamide (R01127, EC 3.5.4.10). Catalysed by phosphoribosylaminoimidazolecarboxamide formyltransferase / IMP cyclohydrolase: Spica_2417.

Adenine ribonucleotide biosynthesis, IMP => ADP,ATP (module M00049, complete in this genome):
(1) IMP => N6-(1,2-Dicarboxyethyl)-AMP. GTP + IMP + L-Aspartate <=> GDP + Orthophosphate + N6-(1,2-Dicarboxyethyl)-AMP (R01135, EC 6.3.4.4). Catalysed by adenylosuccinate synthase: Spica_1848.
(2) N6-(1,2-Dicarboxyethyl)-AMP => AMP. N6-(1,2-Dicarboxyethyl)-AMP <=> Fumarate + AMP (R01083, EC 4.3.2.2). Catalysed by adenylosuccinate lyase: Spica_1850.
(3) AMP <=> ADP. ATP + AMP <=> 2 ADP (R00127, EC 2.7.4.3). Catalysed by adenylate kinase: Spica_1979.
(4) ADP <=> ATP. ATP + NDP <=> ADP + Nucleoside triphosphate (R00331, EC 2.7.4.6). Catalysed by nucleoside-diphosphate kinase: Spica_0493.

Guanine ribonucleotide biosynthesis, IMP => GDP,GTP (module M00050, partly present):
(1) IMP => Xanthosine 5'-phosphate. IMP + NAD+ + H2O <=> Xanthosine 5'-phosphate + NADH + H+ (R01130, EC 1.1.1.205). Catalysed by IMP dehydrogenase: Spica_1849.
(2) Xanthosine 5'-phosphate => GMP. ATP + Xanthosine 5'-phosphate + Ammonia <=> AMP + Diphosphate + GMP (R01230, EC 6.3.5.2). Catalysed by GMP synthase (glutamine-hydrolysing): Spica_1847. Alternatively: ATP + Xanthosine 5'-phosphate + L-Glutamine + H2O <=> AMP + Diphosphate + GMP + L-Glutamate (R01231, EC 6.3.5.2). Catalysed by GMP synthase (glutamine-hydrolysing): Spica_1847.
(3) GMP <=> GDP. Reaction R00332. No gene is listed for this step.
(4) GDP <=> GTP. ATP + GDP <=> ADP + GTP (R00330, EC 2.7.4.6). Catalysed by nucleoside-diphosphate kinase: Spica_0493.

Deoxyribonucleotide biosynthesis, ADP/GDP/CDP/UDP => dATP/dGTP/dCTP/dUTP (module M00053, partly present):
(1) ADP => dADP. dADP + Thioredoxin disulfide + H2O <=> Thioredoxin + ADP (R02017, EC 1.17.4.1). Catalysed by ribonucleoside-diphosphate reductase alpha chain: Spica_1974.
(2) dADP <=> dATP. ATP + dADP <=> ADP + dATP (R01137, EC 2.7.4.6). Catalysed by nucleoside-diphosphate kinase: Spica_0493.
(3) New starting compound: GDP => dGDP. dGDP + Thioredoxin disulfide + H2O <=> GDP + Thioredoxin (R02019, EC 1.17.4.1). Catalysed by ribonucleoside-diphosphate reductase alpha chain: Spica_1974.
(4) dGDP <=> dGTP. ATP + dGDP <=> ADP + dGTP (R01857, EC 2.7.4.6). Catalysed by nucleoside-diphosphate kinase: Spica_0493.
(5) New starting compound: CDP => dCDP. dCDP + Thioredoxin disulfide + H2O <=> Thioredoxin + CDP (R02024, EC 1.17.4.1). Catalysed by ribonucleoside-diphosphate reductase alpha chain: Spica_1974.
(6) dCDP => dCTP. ATP + dCDP <=> ADP + dCTP (R02326, EC 2.7.4.6). Catalysed by nucleoside-diphosphate kinase: Spica_0493.
(7) New starting compound: UDP => dUDP. dUDP + Thioredoxin disulfide + H2O <=> Thioredoxin + UDP (R02018, EC 1.17.4.1). Catalysed by ribonucleoside-diphosphate reductase alpha chain: Spica_1974.
(8) dUDP => dUTP. ATP + dUDP <=> ADP + dUTP (R02331, EC 2.7.4.6). Catalysed by nucleoside-diphosphate kinase: Spica_0493.

Adenine ribonucleotide degradation, AMP => Urate (module M00958, partly present):
(1) AMP => IMP. Reaction R00181. No gene is listed for this step.
(2) IMP => Inosine. IMP + H2O <=> Inosine + Orthophosphate (R01126, EC 3.1.3.5). Catalysed by 5'-nucleotidase: Spica_2679; 5'/3'-nucleotidase: Spica_2180; 5'-nucleotidase / UDP-sugar diphosphatase: Spica_0137.
(3) From the substrate of step 1: AMP => Adenosine. AMP + H2O <=> Adenosine + Orthophosphate (R00183, EC 3.1.3.5). Catalysed by 5'-nucleotidase: Spica_2679; 5'/3'-nucleotidase: Spica_2180; 5'-nucleotidase / UDP-sugar diphosphatase: Spica_0137.
(4) Adenosine => Inosine. Adenosine + H2O <=> Inosine + Ammonia (R01560, EC 3.5.4.4). Catalysed by adenosine deaminase: Spica_0423; purine-nucleoside/S-methyl-5'-thioadenosine phosphorylase / adenosine deaminase: Spica_0780.
(5) Inosine <=> Hypoxanthine. Inosine + Orthophosphate <=> Hypoxanthine + alpha-D-Ribose 1-phosphate (R01863, EC 2.4.2.1). Catalysed by purine-nucleoside phosphorylase: Spica_0370, Spica_0760; purine-nucleoside/S-methyl-5'-thioadenosine phosphorylase / adenosine deaminase: Spica_0780.
(6) Hypoxanthine => Xanthine. Reaction R01768 or R01769. No gene is listed for this step.
(7) Xanthine => Urate. Reaction R02103 or R02107. No gene is listed for this step.

Guanine ribonucleotide degradation, GMP => Urate (module M00959, partly present):
(1) GMP => Guanosine. GMP + H2O <=> Guanosine + Orthophosphate (R01227, EC 3.1.3.5). Catalysed by 5'-nucleotidase: Spica_2679; 5'/3'-nucleotidase: Spica_2180; 5'-nucleotidase / UDP-sugar diphosphatase: Spica_0137.
(2) Guanosine <=> Guanine. Guanosine + Orthophosphate <=> Guanine + alpha-D-Ribose 1-phosphate (R02147, EC 2.4.2.1). Catalysed by purine-nucleoside phosphorylase: Spica_0370, Spica_0760; purine-nucleoside/S-methyl-5'-thioadenosine phosphorylase / adenosine deaminase: Spica_0780.
(3) Guanine => Xanthine. Reaction R01676. No gene is listed for this step.
(4) Xanthine => Urate. Reaction R02103 or R02107. No gene is listed for this step.

Further reactions:
* D-Ribose 5-phosphate => 5-Phospho-alpha-D-ribose 1-diphosphate. ATP + D-Ribose 5-phosphate <=> AMP + 5-Phospho-alpha-D-ribose 1-diphosphate (R01049, EC 2.7.6.1). Catalysed by ribose-phosphate pyrophosphokinase: Spica_0275, Spica_1372.
* 1-(5'-Phosphoribosyl)-5-amino-4-imidazolecarboxamide <=> 5-Amino-4-imidazolecarboxyamide. 1-(5'-Phosphoribosyl)-5-amino-4-imidazolecarboxamide + Diphosphate <=> 5-Amino-4-imidazolecarboxyamide + 5-Phospho-alpha-D-ribose 1-diphosphate (R04378, EC 2.4.2.7). Catalysed by adenine phosphoribosyltransferase: Spica_0778.
* Adenine <=> Deoxyadenosine. Deoxyadenosine + Orthophosphate <=> Adenine + 2-Deoxy-D-ribose 1-phosphate (R02557, EC 2.4.2.1). Catalysed by purine-nucleoside phosphorylase: Spica_0370, Spica_0760.
* dAMP <=> dADP. ATP + dAMP <=> ADP + dADP (R01547, EC 2.7.4.3). Catalysed by adenylate kinase: Spica_1979.
* dAMP <=> Deoxyadenosine. dAMP + H2O <=> Deoxyadenosine + Orthophosphate (R02088, EC 3.1.3.5). Catalysed by 5'-nucleotidase: Spica_2679; 5'/3'-nucleotidase: Spica_2180; 5'-nucleotidase / UDP-sugar diphosphatase: Spica_0137.
* Deoxyadenosine => Deoxyinosine. Deoxyadenosine + H2O <=> Deoxyinosine + Ammonia (R02556, EC 3.5.4.4). Catalysed by adenosine deaminase: Spica_0423.
* Deoxyinosine <=> Hypoxanthine. Deoxyinosine + Orthophosphate <=> Hypoxanthine + 2-Deoxy-D-ribose 1-phosphate (R02748, EC 2.4.2.1). Catalysed by purine-nucleoside phosphorylase: Spica_0370, Spica_0760.
* AMP <=> Adenine. AMP + Diphosphate <=> Adenine + 5-Phospho-alpha-D-ribose 1-diphosphate (R00190, EC 2.4.2.7). Catalysed by adenine phosphoribosyltransferase: Spica_0778.
* Adenosine <=> Adenine. Adenosine + Orthophosphate <=> Adenine + alpha-D-Ribose 1-phosphate (R01561, EC 2.4.2.1). Catalysed by purine-nucleoside phosphorylase: Spica_0370, Spica_0760; purine-nucleoside/S-methyl-5'-thioadenosine phosphorylase / adenosine deaminase: Spica_0780.
* Xanthosine 5'-phosphate => Xanthosine. Xanthosine 5'-phosphate + H2O <=> Xanthosine + Orthophosphate (R02719, EC 3.1.3.5). Catalysed by 5'-nucleotidase: Spica_2679; 5'/3'-nucleotidase: Spica_2180; 5'-nucleotidase / UDP-sugar diphosphatase: Spica_0137.
* Xanthosine <=> Xanthine. Xanthosine + Orthophosphate <=> Xanthine + alpha-D-Ribose 1-phosphate (R02297, EC 2.4.2.1). Catalysed by purine-nucleoside phosphorylase: Spica_0370, Spica_0760.
* ADP => P1,P4-Bis(5'-adenosyl)tetraphosphate. ADP + ATP <=> Orthophosphate + P1,P4-Bis(5'-adenosyl)tetraphosphate (R00126, EC 2.7.7.53). Catalysed by ATP adenylyltransferase: Spica_1401.
* ATP => 3',5'-Cyclic AMP. ATP <=> 3',5'-Cyclic AMP + Diphosphate (R00089, EC 4.6.1.1). Catalysed by adenylate cyclase: Spica_0319, Spica_1000, Spica_1382, Spica_1515, Spica_2565; adenylate cyclase, class 2: Spica_1024.
* ATP => dATP. ATP + Formate <=> dATP + CO2 + H2O (R11634, EC 1.1.98.6). Catalysed by ribonucleoside-triphosphate reductase (formate): Spica_1106.
* dGTP => dGMP. dGTP + H2O <=> dGMP + Diphosphate (R01855, EC 3.6.1.-). Catalysed by XTP/dITP diphosphohydrolase: Spica_1254.
* dGMP <=> Deoxyguanosine. dGMP + H2O <=> Deoxyguanosine + Orthophosphate (R01968, EC 3.1.3.5). Catalysed by 5'-nucleotidase: Spica_2679; 5'/3'-nucleotidase: Spica_2180; 5'-nucleotidase / UDP-sugar diphosphatase: Spica_0137.
* N6-Succino-2-amino-2'-deoxyadenylate => dZMP. N6-Succino-2-amino-2'-deoxyadenylate <=> dZMP + Fumarate (R12851, EC 4.3.2.2). Catalysed by adenylosuccinate lyase: Spica_1850.
* dZDP => dZTP. dZDP + ATP <=> dZTP + ADP (R12853, EC 2.7.4.6). Catalysed by nucleoside-diphosphate kinase: Spica_0493.
* Deoxyguanosine <=> Guanine. Deoxyguanosine + Orthophosphate <=> Guanine + 2-Deoxy-D-ribose 1-phosphate (R01969, EC 2.4.2.1). Catalysed by purine-nucleoside phosphorylase: Spica_0370, Spica_0760.
* GTP => Guanosine 3'-diphosphate 5'-triphosphate. ATP + GTP <=> AMP + Guanosine 3'-diphosphate 5'-triphosphate (R00429, EC 2.7.6.5). Catalysed by GTP diphosphokinase / guanosine-3',5'-bis(diphosphate) 3'-diphosphatase: Spica_0419; GTP pyrophosphokinase: Spica_1616.
* Guanosine 3'-diphosphate 5'-triphosphate <=> Guanosine 3',5'-bis(diphosphate). Guanosine 3'-diphosphate 5'-triphosphate + H2O <=> Guanosine 3',5'-bis(diphosphate) + Orthophosphate (R03409, EC 3.6.1.11, 3.6.1.40). Catalysed by exopolyphosphatase / guanosine-5'-triphosphate,3'-diphosphate pyrophosphatase: Spica_2588.
* Guanosine 3',5'-bis(diphosphate) <=> GDP. Guanosine 3',5'-bis(diphosphate) + H2O <=> GDP + Diphosphate (R00336, EC 3.1.7.2). Catalysed by GTP diphosphokinase / guanosine-3',5'-bis(diphosphate) 3'-diphosphatase: Spica_0419.
* GTP => 3',5'-Cyclic GMP. GTP <=> 3',5'-Cyclic GMP + Diphosphate (R00434, EC 4.6.1.1). Catalysed by adenylate cyclase: Spica_0319, Spica_1000, Spica_1382, Spica_1515, Spica_2565; adenylate cyclase, class 2: Spica_1024.
* GTP => dGTP. GTP + Formate <=> dGTP + CO2 + H2O (R11633, EC 1.1.98.6). Catalysed by ribonucleoside-triphosphate reductase (formate): Spica_1106.
* IDP <=> ITP. ATP + IDP <=> ADP + ITP (R00722, EC 2.7.4.6). Catalysed by nucleoside-diphosphate kinase: Spica_0493.
* ITP => IMP. ITP + H2O <=> IMP + Diphosphate (R00720, EC 3.6.1.66). Catalysed by XTP/dITP diphosphohydrolase: Spica_1254.
* ADP-ribose => D-Ribose 5-phosphate. ADP-ribose + H2O <=> AMP + D-Ribose 5-phosphate (R01054, EC 3.6.1.13, 3.6.1.-). Catalysed by ADP-ribose diphosphatase: Spica_0436, Spica_0895.
* alpha-D-Ribose 1-phosphate <=> D-Ribose 5-phosphate (R01057, EC 5.4.2.2). Catalysed by phosphoglucomutase: Spica_1029, Spica_1039.
* XTP => Xanthosine 5'-phosphate. XTP + H2O <=> Xanthosine 5'-phosphate + Diphosphate (R02720, EC 3.6.1.66). Catalysed by XTP/dITP diphosphohydrolase: Spica_1254.
* dIDP <=> dITP. ATP + dIDP <=> ADP + dITP (R03530, EC 2.7.4.6). Catalysed by nucleoside-diphosphate kinase: Spica_0493.
* dITP => 2'-Deoxyinosine 5'-phosphate. dITP + H2O <=> 2'-Deoxyinosine 5'-phosphate + Diphosphate (R03531, EC 3.6.1.66). Catalysed by XTP/dITP diphosphohydrolase: Spica_1254.
* 2',3'-Cyclic AMP => 3'-AMP. 2',3'-Cyclic AMP + H2O <=> 3'-AMP (R03537, EC 3.1.4.16). Catalysed by 2',3'-cyclic-nucleotide 2'-phosphodiesterase / 3'-nucleotidase: Spica_1845; 2',3'-cyclic-nucleotide 2'-phosphodiesterase: Spica_2758.
* 3'-AMP => Adenosine. 3'-AMP + H2O <=> Adenosine + Orthophosphate (R01562, EC 3.1.3.6). Catalysed by 2',3'-cyclic-nucleotide 2'-phosphodiesterase / 3'-nucleotidase: Spica_1845; 5'/3'-nucleotidase: Spica_2180.
* 2',3'-Cyclic GMP => Guanosine 3'-phosphate. 2',3'-Cyclic GMP + H2O <=> Guanosine 3'-phosphate (R05135, EC 3.1.4.16). Catalysed by 2',3'-cyclic-nucleotide 2'-phosphodiesterase / 3'-nucleotidase: Spica_1845; 2',3'-cyclic-nucleotide 2'-phosphodiesterase: Spica_2758.
* Guanosine 3'-phosphate => Guanosine. Guanosine 3'-phosphate + H2O <=> Guanosine + Orthophosphate (R02148, EC 3.1.3.6). Catalysed by 2',3'-cyclic-nucleotide 2'-phosphodiesterase / 3'-nucleotidase: Spica_1845; 5'/3'-nucleotidase: Spica_2180.
* Adenylyl sulfate => P1,P4-Bis(5'-adenosyl)tetraphosphate. Adenylyl sulfate + ATP <=> Sulfate + P1,P4-Bis(5'-adenosyl)tetraphosphate (R01618, EC 2.7.7.53). Catalysed by ATP adenylyltransferase: Spica_1401.

Modules complete in this genome:
* De novo purine biosynthesis, PRPP + glutamine => IMP (M00048)
* Adenine ribonucleotide biosynthesis, IMP => ADP,ATP (M00049)
* PRPP biosynthesis, ribose-5P => PRPP (M00005)
